Organism: Myotis davidii. Proteins placed by automatic annotation (unreviewed entries).

Sub-pathway: pyridoxine 5'-phosphate from D-erythrose 4-phosphate
Step 3 of 5: phosphoserine transaminase (EC 2.6.1.52). Genes: MDA_GLEAN10017425 (L5LLF5)
  O-phospho-L-serine + 2-oxoglutarate = 3-phosphooxypyruvate + L-glutamate [RHEA:14329]

Pathway: pyridoxine 5'-phosphate biosynthesis (cofactor biosynthesis) in Myotis davidii.
